# Protein modification > glycosylation > N-linked glycosylation > dolichol-phosphate biosynthesis > dolichol kinase (DOK)

Organism: Physcomitrium patens
Source: MapMan bin assignment (PLAZA 5.0)

Genes assigned to this bin (1):
- LOC112290520 (dolichol kinase EVAN)

Identifier: 18.1.1.1.4
Parent bin: Protein modification > glycosylation > N-linked glycosylation > dolichol-phosphate biosynthesis
